# Cyanoamino acid metabolism - Halopiger xanaduensis
KEGG pathway hxa00460
Organism: Halopiger xanaduensis (Prokaryotes > Archaea > Methanobacteriota > Halopiger)
Genes are placed on KEGG's reference pathway by orthology. The organism may not use every step.
Class: Metabolism > Metabolism of other amino acids

Reactions
- Formamide => Ammonia. Formamide + H2O <=> Formate + Ammonia (R00524, EC 3.5.1.49). Catalysed by formamidase: Halxa_1579.
- L-Asparagine => L-Aspartate. L-Asparagine + H2O <=> L-Aspartate + Ammonia (R00485, EC 3.5.1.1). Catalysed by L-asparaginase: Halxa_0489; L-asparaginase / beta-aspartyl-peptidase: Halxa_1849.
- 3-Cyano-L-alanine => gamma-Glutamyl-beta-cyanoalanine. 3-Cyano-L-alanine + L-Glutamate <=> gamma-Glutamyl-beta-cyanoalanine + H2O (R03970, EC 2.3.2.2). Catalysed by gamma-glutamyltranspeptidase / glutathione hydrolase: Halxa_3152.
- 3-Aminopropiononitrile => gamma-Glutamyl-beta-aminopropiononitrile. 3-Aminopropiononitrile + L-Glutamate <=> gamma-Glutamyl-beta-aminopropiononitrile + H2O (R03971, EC 2.3.2.2). Catalysed by gamma-glutamyltranspeptidase / glutathione hydrolase: Halxa_3152.
- Dhurrin => (S)-4-Hydroxymandelonitrile. Dhurrin + H2O <=> (S)-4-Hydroxymandelonitrile + beta-D-Glucose (R10035, EC 3.2.1.21). Catalysed by beta-glucosidase: Halxa_0358, Halxa_0372, Halxa_0663, Halxa_0665, Halxa_2401, Halxa_4062.
- Glycine <=> L-Serine. 5,10-Methylenetetrahydrofolate + Glycine + H2O <=> Tetrahydrofolate + L-Serine (R00945, EC 2.1.2.1). Catalysed by glycine hydroxymethyltransferase: Halxa_1395, Halxa_3127.
- Prunasin => Mandelonitrile. Prunasin + H2O <=> Mandelonitrile + D-Glucose (R02558, EC 3.2.1.21). Catalysed by beta-glucosidase: Halxa_0358, Halxa_0372, Halxa_0663, Halxa_0665, Halxa_2401, Halxa_4062.
- Amygdalin => Prunasin. Prunasin + D-Glucose <=> Amygdalin + H2O (R02985, EC 3.2.1.21). Catalysed by beta-glucosidase: Halxa_0358, Halxa_0372, Halxa_0663, Halxa_0665, Halxa_2401, Halxa_4062.
- Lotaustralin => (2R)-2-Hydroxy-2-methylbutanenitrile. Lotaustralin + H2O <=> (2R)-2-Hydroxy-2-methylbutanenitrile + beta-D-Glucose (R10039, EC 3.2.1.21). Catalysed by beta-glucosidase: Halxa_0358, Halxa_0372, Halxa_0663, Halxa_0665, Halxa_2401, Halxa_4062.
- Linamarin => Acetone cyanohydrin. Linamarin + H2O <=> Acetone cyanohydrin + beta-D-Glucose (R10040, EC 3.2.1.21). Catalysed by beta-glucosidase: Halxa_0358, Halxa_0372, Halxa_0663, Halxa_0665, Halxa_2401, Halxa_4062.
